A KEGG organism pathway
Organism: Reinekea forsetii (Prokaryotes > Bacteria > other Gammaproteobacteria > Reinekea)
Derived from the reference map by orthology, which does not show that the pathway is active here.

Reaction sequence 1:
Step 1: L-Serine <=> O-Acetyl-L-serine. L-Serine + Acetyl-CoA <=> O-Acetyl-L-serine + CoA (R00586, EC 2.3.1.30). Catalysed by serine O-acetyltransferase: REIFOR_02065, REIFOR_01352.
Step 2: O-Acetyl-L-serine + Hydrogen sulfide => L-Cysteine. O-Acetyl-L-serine + Hydrogen sulfide <=> L-Cysteine + Acetate (R00897, EC 2.5.1.47). Catalysed by cysteine synthase: REIFOR_00308.

Reaction sequence 2 (genes listed for only part of it):
Step 1: L-Aspartate => 4-Phospho-L-aspartate. ATP + L-Aspartate <=> ADP + 4-Phospho-L-aspartate (R00480, EC 2.7.2.4). Catalysed by aspartate kinase: REIFOR_03239, REIFOR_03249, REIFOR_00974.
Step 2: 4-Phospho-L-aspartate => L-Aspartate 4-semialdehyde. L-Aspartate 4-semialdehyde + Orthophosphate + NADP+ <=> 4-Phospho-L-aspartate + NADPH + H+ (R02291, EC 1.2.1.11). Catalysed by aspartate-semialdehyde dehydrogenase: REIFOR_01991.
Step 3: L-Aspartate 4-semialdehyde <=> L-Homoserine. L-Homoserine + NAD+ <=> L-Aspartate 4-semialdehyde + NADH + H+ (R01773, EC 1.1.1.3). Catalysed by homoserine dehydrogenase: REIFOR_02201. Alternatively: L-Homoserine + NADP+ <=> L-Aspartate 4-semialdehyde + NADPH + H+ (R01775, EC 1.1.1.3). Catalysed by homoserine dehydrogenase: REIFOR_02201.
Step 4: L-Homoserine <=> O-Succinyl-L-homoserine. Succinyl-CoA + L-Homoserine <=> CoA + O-Succinyl-L-homoserine (R01777, EC 2.3.1.46). Catalysed by homoserine O-acetyltransferase/O-succinyltransferase: REIFOR_00322.
Step 5: O-Succinyl-L-homoserine => L-Cystathionine. Reaction R03260. No gene is listed for this step.
Step 6: From the product of step 3: L-Homoserine => O-Phospho-L-homoserine. Reaction R01771. No gene is listed for this step.
Step 7: O-Phospho-L-homoserine => L-Cystathionine. Reaction R13363. No gene is listed for this step.
Step 8: L-Cystathionine => L-Homocysteine. L-Cystathionine + H2O <=> L-Homocysteine + Ammonia + Pyruvate (R01286, EC 4.4.1.13). Catalysed by cysteine-S-conjugate beta-lyase: REIFOR_02188, REIFOR_01843.
Step 9: L-Homocysteine => L-Methionine. 5-Methyltetrahydrofolate + L-Homocysteine <=> Tetrahydrofolate + L-Methionine (R00946, EC 2.1.1.13). Catalysed by 5-methyltetrahydrofolate--homocysteine methyltransferase: REIFOR_01262.

Reaction sequence 3 (genes listed for only part of it):
Step 1: L-Methionine => S-Adenosyl-L-methionine. Orthophosphate + Diphosphate + S-Adenosyl-L-methionine <=> ATP + L-Methionine + H2O (R00177, EC 2.5.1.6). Catalysed by S-adenosylmethionine synthetase: metK (REIFOR_00061).
Step 2: S-Adenosyl-L-methionine => S-Adenosyl-L-homocysteine. Reaction R04858. No gene is listed for this step.
Step 3: S-Adenosyl-L-homocysteine => L-Homocysteine. S-Adenosyl-L-homocysteine + H2O <=> Adenosine + L-Homocysteine (R00192, EC 3.13.2.1). Catalysed by adenosylhomocysteinase: REIFOR_00060.
Step 4: L-Serine + L-Homocysteine => L-Cystathionine. Reaction R01290. No gene is listed for this step.

Further reactions:
  S-Adenosyl-L-methionine => S-Adenosylmethioninamine. S-Adenosyl-L-methionine + H+ <=> S-Adenosylmethioninamine + CO2 (R00178, EC 4.1.1.50). Catalysed by S-adenosylmethionine decarboxylase: REIFOR_01943.
  5'-Methylthioadenosine => S-Methyl-5-thio-D-ribose 1-phosphate. 5'-Methylthioadenosine + Orthophosphate <=> Adenine + S-Methyl-5-thio-D-ribose 1-phosphate (R01402, EC 2.4.2.28). Catalysed by purine-nucleoside/S-methyl-5'-thioadenosine phosphorylase / adenosine deaminase: REIFOR_00427.
  Methanethiol => L-Methionine. O-Acetyl-L-homoserine + Methanethiol <=> L-Methionine + Acetate (R00651, EC 2.5.1.49). Catalysed by O-acetylhomoserine (thiol)-lyase: REIFOR_02955, REIFOR_03203.
  5'-Methylthioadenosine => 5'-S-Methyl-5'-thioinosine. 5'-Methylthioadenosine + H2O <=> 5'-S-Methyl-5'-thioinosine + Ammonia (R09660, EC 3.5.4.31). Catalysed by 5-methylthioadenosine/S-adenosylhomocysteine deaminase: trzA (REIFOR_01155).
  5'-S-Methyl-5'-thioinosine => S-Methyl-5-thio-D-ribose 1-phosphate. 5'-S-Methyl-5'-thioinosine + Orthophosphate <=> Hypoxanthine + S-Methyl-5-thio-D-ribose 1-phosphate (R09668, EC 2.4.2.44). Catalysed by 5'-methylthioinosine phosphorylase: REIFOR_01731.
  S-Inosyl-L-homocysteine => S-Adenosyl-L-homocysteine. S-Adenosyl-L-homocysteine + H2O <=> S-Inosyl-L-homocysteine + Ammonia (R00193, EC 3.5.4.28). Catalysed by 5-methylthioadenosine/S-adenosylhomocysteine deaminase: trzA.
  L-Homoserine => O-Acetyl-L-homoserine. Acetyl-CoA + L-Homoserine <=> CoA + O-Acetyl-L-homoserine (R01776, EC 2.3.1.31). Catalysed by homoserine O-acetyltransferase/O-succinyltransferase: REIFOR_00322.
  O-Acetyl-L-homoserine => L-Homocysteine. O-Acetyl-L-homoserine + Hydrogen sulfide <=> L-Homocysteine + Acetate (R01287, EC 2.5.1.49). Catalysed by O-acetylhomoserine (thiol)-lyase: REIFOR_02955, REIFOR_03203.
  O-Acetyl-L-homoserine => L-Homocysteine. O-Acetyl-L-homoserine + Thiosulfate + Thioredoxin + H+ <=> L-Homocysteine + Sulfite + Thioredoxin disulfide + Acetate (R02026). Catalysed by O-acetylhomoserine (thiol)-lyase: REIFOR_02955, REIFOR_03203.
  2-Oxobutanoate <=> (S)-2-Aminobutanoate. (S)-2-Aminobutanoate + 2-Oxoglutarate <=> 2-Oxobutanoate + L-Glutamate (R10991, EC 2.6.1.42). Catalysed by branched-chain amino acid aminotransferase: REIFOR_00470.
  (S)-2-Aminobutanoate => gamma-L-Glutamyl-L-2-aminobutyrate. ATP + L-Glutamate + (S)-2-Aminobutanoate <=> ADP + Orthophosphate + gamma-L-Glutamyl-L-2-aminobutyrate (R10993, EC 6.3.2.2). Catalysed by glutamate---cysteine ligase: REIFOR_00035.
  gamma-L-Glutamyl-L-2-aminobutyrate => Ophthalmate. ATP + gamma-L-Glutamyl-L-2-aminobutyrate + Glycine <=> ADP + Orthophosphate + Ophthalmate (R10994, EC 6.3.2.3). Catalysed by glutathione synthase: REIFOR_01949, REIFOR_02872.
  O-Succinyl-L-homoserine => L-Homocysteine. O-Succinyl-L-homoserine + Hydrogen sulfide <=> L-Homocysteine + Succinate (R01288, EC 2.5.1.-). Catalysed by O-succinylhomoserine sulfhydrylase: REIFOR_00806.
  L-Cysteine <=> Pyruvate. L-Cysteine + H2O <=> Hydrogen sulfide + Pyruvate + Ammonia (R00782, EC 4.4.1.13). Catalysed by cysteine-S-conjugate beta-lyase: REIFOR_02188, REIFOR_01843.
  3-Sulfino-L-alanine => 3-Sulfinylpyruvate. 3-Sulfino-L-alanine + 2-Oxoglutarate <=> 3-Sulfinylpyruvate + L-Glutamate (R02619, EC 2.6.1.1). Catalysed by aspartate aminotransferase: REIFOR_02183, REIFOR_02585.
  Mercaptopyruvate => Pyruvate. Mercaptopyruvate + Thioredoxin <=> Hydrogen sulfide + Pyruvate + Thioredoxin disulfide (R03105, EC 2.8.1.2). Catalysed by thiosulfate/3-mercaptopyruvate sulfurtransferase: REIFOR_01077.
  L-Cysteine <=> Mercaptopyruvate. L-Cysteine + 2-Oxoglutarate <=> Mercaptopyruvate + Glutamate (R00896, EC 2.6.1.1). Catalysed by aspartate aminotransferase: REIFOR_02183, REIFOR_02585.
  L-Cysteate <=> 3-Sulfopyruvate. L-Cysteate + 2-Oxoglutarate <=> 3-Sulfopyruvate + L-Glutamate (R02433, EC 2.6.1.1). Catalysed by aspartate aminotransferase: REIFOR_02183, REIFOR_02585.
  L-Cysteine <=> D-Cysteine (R00903, EC 5.1.1.10). Catalysed by amino-acid racemase: REIFOR_01799.
  L-Cystine => Thiocysteine. L-Cystine + H2O <=> Pyruvate + Ammonia + Thiocysteine (R02408, EC 4.4.1.13). Catalysed by cysteine-S-conjugate beta-lyase: REIFOR_02188, REIFOR_01843.
  L-Serine => Dehydroalanine. L-Serine <=> Dehydroalanine + H2O (R00590, EC 4.3.1.17). Catalysed by L-serine dehydratase: REIFOR_02994.
  O-Phospho-L-serine <=> 3-Phosphonooxypyruvate. O-Phospho-L-serine + 2-Oxoglutarate <=> 3-Phosphonooxypyruvate + L-Glutamate (R04173, EC 2.6.1.52). Catalysed by phosphoserine aminotransferase: REIFOR_00925.
  3-Phosphonooxypyruvate <=> 3-Phospho-D-glycerate. 3-Phospho-D-glycerate + NAD+ <=> 3-Phosphonooxypyruvate + NADH + H+ (R01513, EC 1.1.1.95). Catalysed by D-3-phosphoglycerate dehydrogenase / 2-oxoglutarate reductase: REIFOR_00924, REIFOR_00224, REIFOR_02476.
  O-Phospho-L-serine => L-Cysteine. O-Phospho-L-serine + Hydrogen sulfide <=> L-Cysteine + Orthophosphate (R07274, EC 2.5.1.47). Catalysed by cysteine synthase: REIFOR_00308.
  1-Aminocyclopropane-1-carboxylate => 2-Oxobutanoate. 1-Aminocyclopropane-1-carboxylate + H2O <=> 2-Oxobutanoate + Ammonia (R00997, EC 3.5.99.7). Catalysed by 1-aminocyclopropane-1-carboxylate deaminase: REIFOR_00999.
  O-Acetyl-L-serine => S-Sulfo-L-cysteine. O-Acetyl-L-serine + Thiosulfate <=> S-Sulfo-L-cysteine + Acetate (R03132, EC 2.5.1.144). Catalysed by S-sulfo-L-cysteine synthase (O-acetyl-L-serine-dependent): REIFOR_02218.
  L-Methionine S-oxide => L-Methionine. L-Methionine + Thioredoxin disulfide + H2O <=> L-Methionine S-oxide + Thioredoxin (R02025, EC 1.8.4.14). Catalysed by L-methionine (R)-S-oxide reductase: REIFOR_00508.

Name of this pathway: Cysteine and methionine metabolism - Reinekea forsetii
KEGG pathway rfo00270
Class: Metabolism > Amino acid metabolism

Modules complete in this genome:
  Cysteine biosynthesis, serine => cysteine (M00021)
